Protein modification > phosphorylation > protein serine/threonine phosphatase superfamily > PPM/PP2C Mn/Mg-dependent phosphatase families > clade E phosphatase
Sorghum bicolor, MapMan bin assignment (PLAZA 5.0)

Identifier: 18.4.25.2.5
Parent bin: Protein modification > phosphorylation > protein serine/threonine phosphatase superfamily > PPM/PP2C Mn/Mg-dependent phosphatase families

Genes assigned to this bin (9):
LOC8056348 LOC8055509 LOC8073783 LOC8077796 LOC8084505 LOC8084727 LOC8055209 Sobic.003G198900 LOC8067590
